RNA processing > messenger ribonucleoparticle (mRNP) export > TREX-2 mRNP trafficking complex > component DSS1/Sem1
Oryza sativa ssp. indica, MapMan bin assignment (PLAZA 5.0)

Identifier: 16.10.2.4
Parent bin: RNA processing > messenger ribonucleoparticle (mRNP) export > TREX-2 mRNP trafficking complex

Genes assigned to this bin (1):
- OsR498G0100639400.01
